# Phosphotransferase system (PTS) - Enterocloster clostridioformis
KEGG pathway eclf02060
Organism: Enterocloster clostridioformis (Prokaryotes > Bacteria > Clostridia > Enterocloster)
Derived from the reference map by orthology, which does not show that the pathway is active here.
Only part of this genome's gene assignments is listed here.
Class: Environmental Information Processing > Membrane transport

The phosphoenolpyruvate (PEP)-dependent phosphotransferase system (PTS) is a major mechanism used by bacteria for uptake of carbohydrates, particularly hexoses, hexitols, and disaccharides, where the source of energy is from PEP. The PTS consists of two general components, enzyme I (EI) and histidine phosphocarrier protein (HPr), and of membrane-bound sugar specific permeases (enzymes II). Each enzyme II (EII) complex consists of one or two hydrophobic integral membrane domains (domains C and D) and two hydrophilic domains (domains A and B). EII complexes may exist as distinct proteins or as a single multidomain protein. The PTS catalyzes the uptake of carbohydrates and their conversion into their respective phosphoesters during transport. There are four successive phosphoryl transfers in the PTS. Initial autophosphorylation of EI, using PEP as a substrate, is followed by transfer of the phosphoryl group from EI to HPr. EIIA catalyzes the self-phosphoryl transfer from HPr after which the phosphoryl group is transferred to histidine or cysteine residues of EIIB. The sugar is transported through the membrane-bound EIIC and is phosphorylated by the appropriate sugar-specific EIIB.

[Interactions and regulation (reference wiring, genes placed by orthology)]
pfkB is linked to beta-D-Fructose 1,6-bisphosphate (relation type not given).
N-Acetyl-D-glucosamine is linked to nagE (relation type not given).
nagE is linked to N-Acetyl-D-glucosamine 6-phosphate (relation type not given).
alpha,alpha-Trehalose is linked to treP (relation type not given).
treP is linked to alpha,alpha'-Trehalose 6-phosphate (relation type not given).
Cellobiose/Chitobiose is linked to celB group (celB, QMP25_28190 [celB], QMP25_38290 [celB], QMP25_38305 [celB]) (relation type not given).
celB group is linked to N,N'-Diacetylchitobiose 6'-phosphate/6-Phospho-beta-D-glucosyl-(1,4)-D-glucose (relation type not given).

[Genes]
pfkB (QMP25_21350): 1-phosphofructokinase [K00882; EC 2.7.1.56]
pfkB (QMP25_38530): 1-phosphofructokinase [K00882; EC 2.7.1.56]
celB (QMP25_08455): PTS cellobiose transporter subunit IIC [K02761]
QMP25_28190: PTS sugar transporter subunit IIC [K02761]
QMP25_38290: PTS transporter subunit EIIC [K02761]
QMP25_38305: PTS transporter subunit EIIC [K02761]
QMP25_02790: fructose PTS transporter subunit IIA [K02768; EC 2.7.1.202]
QMP25_02800: PTS fructose transporter subunit IIC [K02770; EC 2.7.1.202]
nagE (QMP25_05820): N-acetylglucosamine PTS system EIICBA or EIICB component [K02804; EC 2.7.1.193]
treP (QMP25_25965): trehalose PTS system EIIBC or EIIBCA component [K02819; EC 2.7.1.201]
ptsP (QMP25_05795): phosphoenolpyruvate-protein phosphotransferase (PTS system enzyme I) [K08483; EC 2.7.3.9]
QMP25_21885: PTS transporter subunit IIBC [K20108; EC 2.7.1.208]
